A KEGG organism pathway
Organism: Bengtsoniella intestinalis (Prokaryotes > Bacteria > Clostridia > Bengtsoniella)
Projected from a reference pathway through KEGG orthologs, so not all of it need apply to this organism.
Only part of this genome's gene assignments is listed here.

[Genes]
* rplA (RFF05_16780): large subunit ribosomal protein L1 [K02863]
* rplJ (RFF05_16785): large subunit ribosomal protein L10 [K02864]
* rplK (RFF05_16775): large subunit ribosomal protein L11 [K02867]
* rplM (RFF05_03210): 50S ribosomal protein L13 [K02871]
* rplN (RFF05_09125): large subunit ribosomal protein L14 [K02874]
* rplO (RFF05_09080): large subunit ribosomal protein L15 [K02876]
* rplP (RFF05_09140): large subunit ribosomal protein L16 [K02878]
* rplQ (RFF05_09025): large subunit ribosomal protein L17 [K02879]
* rplR (RFF05_09095): large subunit ribosomal protein L18 [K02881]
* rplT (RFF05_01465): large subunit ribosomal protein L20 [K02887]
* rplU (RFF05_13785): large subunit ribosomal protein L21 [K02888]
* rplV (RFF05_09150): large subunit ribosomal protein L22 [K02890]
* rplW (RFF05_09165): large subunit ribosomal protein L23 [K02892]
* rplX (RFF05_09120): large subunit ribosomal protein L24 [K02895]
* rpmA (RFF05_13795): large subunit ribosomal protein L27 [K02899]
* rpmB (RFF05_16535): large subunit ribosomal protein L28 [K02902]
* rpmC (RFF05_09135): large subunit ribosomal protein L29 [K02904]
* rplC (RFF05_09175): large subunit ribosomal protein L3 [K02906]
* rpmD (RFF05_09085): large subunit ribosomal protein L30 [K02907]
* rpmE (RFF05_15175): large subunit ribosomal protein L31 [K02909]
* rpmF (RFF05_16855): large subunit ribosomal protein L32 [K02911]
* rpmG (RFF05_16760): large subunit ribosomal protein L33 [K02913]
* rpmH (RFF05_10875): large subunit ribosomal protein L34 [K02914]
* rpmI (RFF05_01460): large subunit ribosomal protein L35 [K02916]
* rpmJ (RFF05_09050): large subunit ribosomal protein L36 [K02919]
* rplE (RFF05_09115): large subunit ribosomal protein L5 [K02931]
* rplL (RFF05_16790): large subunit ribosomal protein L7/L12 [K02935]
* rplI (RFF05_11185): large subunit ribosomal protein L9 [K02939]
* rpsK (RFF05_09040): small subunit ribosomal protein S11 [K02948]
* rpsL (RFF05_16735): small subunit ribosomal protein S12 [K02950]
* rpsM (RFF05_09045): small subunit ribosomal protein S13 [K02952]
* rpsO (RFF05_11095): small subunit ribosomal protein S15 [K02956]
* rpsP (RFF05_01935): small subunit ribosomal protein S16 [K02959]
* rpsQ (RFF05_09130): small subunit ribosomal protein S17 [K02961]
* rpsR (RFF05_10375): small subunit ribosomal protein S18 [K02963]
* rpsS (RFF05_09155): small subunit ribosomal protein S19 [K02965]
* rpsB (RFF05_17095): small subunit ribosomal protein S2 [K02967]
* rpsT (RFF05_10445): 30S ribosomal protein S20 [K02968]
* rpsU (RFF05_17015): small subunit ribosomal protein S21 [K02970]
* rpsC (RFF05_09145): small subunit ribosomal protein S3 [K02982]
* rpsD (RFF05_09035): small subunit ribosomal protein S4 [K02986]
* rpsE (RFF05_09090): small subunit ribosomal protein S5 [K02988]
* rpsF (RFF05_10385): small subunit ribosomal protein S6 [K02990]
* rpsG (RFF05_16740): small subunit ribosomal protein S7 [K02992]
* rpsH (RFF05_09105): small subunit ribosomal protein S8 [K02994]
* rpsI (RFF05_03205): small subunit ribosomal protein S9 [K02996]

The pathway described above: Ribosome - Bengtsoniella intestinalis
KEGG pathway bie03010
Class: Genetic Information Processing > Translation
